Organism: Ceratophyllum demersum
Source: MapMan bin assignment (PLAZA 5.0)

Genes assigned to this bin (1):
- CDE04G3076

MapMan bin: Protein translocation > chloroplast > thylakoid membrane SRP insertion system > SRP43-SRP54 transit complex > component cpSRP43
Identifier: 23.1.7.3.1
Parent bin: Protein translocation > chloroplast > thylakoid membrane SRP insertion system > SRP43-SRP54 transit complex
